Sulfur relay system - Phaethon lepturus (White-tailed tropicbird)
KEGG pathway plet04122
Organism: Phaethon lepturus (White-tailed tropicbird) (Eukaryotes > Animals > Birds > other Neoaves)
Projected from a reference pathway through KEGG orthologs, so not all of it need apply to this organism.
Class: Genetic Information Processing > Folding, sorting and degradation

## Interactions and regulation (reference wiring, genes placed by orthology)
  Key: -> activation, -| inhibition, => induced expression, =| repressed expression, --- binding, -+- dissociation, ..> indirect effect, -/- lost interaction, ... state change.
  MPST -> MOCS3
  URM1 -> MOCS3
  104628753 [MOCS2B] --- MOCS3; 104628754 [MOCS2A]

## Genes
  MPST (104615245): 3-mercaptopyruvate sulfurtransferase [K01011; EC 2.8.1.1, 2.8.1.2]
  URM1 (104619980): ubiquitin-related modifier 1 [K12161]
  MOCS3 (104613834): adenylyltransferase and sulfurtransferase MOCS3 [K11996; EC 2.7.7.80, 2.8.1.11]
  104628754: molybdopterin synthase sulfur carrier subunit-like [K21232]
  104628753: molybdopterin synthase catalytic subunit [K03635; EC 2.8.1.12]
